GMP biosynthesis in Aleadryas rufinucha

Class: Purine metabolism. Proteins placed by automatic annotation (unreviewed entries).

Other members. Genes: Gmps (ALERUF_R07090, A0A7K8H939)
